Organism: Rhodobacter maris. Proteins placed by automatic annotation (unreviewed entries).

Member: anhydro-N-acetylmuramic acid kinase (EC 2.7.1.170). Genes: anmK (SAMN05877831_1078, A0A285SL23)
  1,6-anhydro-N-acetyl-beta-muramate + ATP + H2O = N-acetyl-D-muramate 6-phosphate + ADP + H(+) [RHEA:24952]

Pathway: peptidoglycan recycling (cell wall biogenesis) in Rhodobacter maris.
